Organism: Zostera marina
Source: MapMan bin assignment (PLAZA 5.0)

Synthase (2):
Zosma04g08420, Zosma06g00110

MapMan bin: Carbohydrate metabolism > nucleotide sugar biosynthesis > nucleotide rhamnose biosynthesis
Identifier: 3.13.6
Parent bin: Carbohydrate metabolism > nucleotide sugar biosynthesis
Child terms with annotated genes: Carbohydrate metabolism > nucleotide sugar biosynthesis > nucleotide rhamnose biosynthesis > UDP-L-rhamnose synthase (RHM) (2)
